AGORA2 Flavonifractor plautii ERR1022420: Alanine and aspartate metabolism
Organism: Flavonifractor plautii ERR1022420
8 reactions and 25 genes.

1. Alanine Racemase, EC 5.1.1.1
   L-alanine <-> D-alanine  (cytosol)
   Genes: ERR1022420.contigs.RAST.CDS.4294 or ERR1022420.contigs.RAST.CDS.6883 or ERR1022420.contigs.RAST.CDS.961 or ERR1022420.contigs.RAST.CDS.7852 or ERR1022420.contigs.RAST.CDS.7073
   Rhea 20252; KEGG R00401; MetaNetX MNXR95693

2. D-alanine--D-alanine ligase (EC 6.3.2.4)
   2 D-alanine + ATP -> ADP + D-Alanyl-D-alanine + H+ + phosphate  (cytosol)
   MetaNetX MNXR614

3. Argininosuccinate Synthase, EC 6.3.4.5
   L-aspartate + ATP + L-citrulline -> AMP + N(omega)-(L-Arginino)succinate + H+ + Diphosphate  (cytosol)
   Genes: ERR1022420.contigs.RAST.CDS.4308 or ERR1022420.contigs.RAST.CDS.4571
   Rhea 10935; KEGG R01954; MetaNetX MNXR95949

4. Argininosuccinate Lyase, EC 4.3.2.1
   N(omega)-(L-Arginino)succinate <-> L-arginine + Fumarate  (cytosol)
   Genes: ERR1022420.contigs.RAST.CDS.4307 or ERR1022420.contigs.RAST.CDS.4572 or ERR1022420.contigs.RAST.CDS.5765
   Rhea 24023; KEGG R01086; MetaNetX MNXR95948

5. Asparagine Synthase (Glutamine-Hydrolysing), EC 6.3.5.4
   L-aspartate + ATP + L-glutamine + H2O -> AMP + L-asparagine + L-glutamate + H+ + Diphosphate  (cytosol)
   Genes: ERR1022420.contigs.RAST.CDS.4581 or ERR1022420.contigs.RAST.CDS.2234
   Rhea 12231; KEGG R00578; MetaNetX MNXR96059

6. Aspartate Transaminase, EC 2.6.1.1
   2-Oxoglutarate + L-aspartate <-> L-glutamate + Oxaloacetate  (cytosol)
   Genes: ERR1022420.contigs.RAST.CDS.5914 or ERR1022420.contigs.RAST.CDS.997 or ERR1022420.contigs.RAST.CDS.3990 or ERR1022420.contigs.RAST.CDS.6387 or ERR1022420.contigs.RAST.CDS.2920 or ERR1022420.contigs.RAST.CDS.5234 or ERR1022420.contigs.RAST.CDS.5326 or ERR1022420.contigs.RAST.CDS.1020 or ERR1022420.contigs.RAST.CDS.6554
   Rhea 21827; KEGG R00355; MetaNetX MNXR96079

7. asparagine synthetase, EC 6.3.1.1
   L-aspartate + ATP + Ammonium -> AMP + L-asparagine + H+ + Diphosphate  (cytosol)
   Genes: ERR1022420.contigs.RAST.CDS.6394 or ERR1022420.contigs.RAST.CDS.6393 or ERR1022420.contigs.RAST.CDS.3138
   MetaNetX MNXR81756

8. L-aspartase, EC 4.3.1.1
   L-aspartate -> Fumarate + Ammonium  (cytosol)
   Genes: ERR1022420.contigs.RAST.CDS.5865
   Rhea 16604; KEGG R00490; MetaNetX MNXR96099

Genes: ERR1022420.contigs.RAST.CDS.4294, ERR1022420.contigs.RAST.CDS.6883, ERR1022420.contigs.RAST.CDS.961, ERR1022420.contigs.RAST.CDS.7852, ERR1022420.contigs.RAST.CDS.7073, ERR1022420.contigs.RAST.CDS.4307, ERR1022420.contigs.RAST.CDS.4572, ERR1022420.contigs.RAST.CDS.5765, ERR1022420.contigs.RAST.CDS.4308, ERR1022420.contigs.RAST.CDS.4571, ERR1022420.contigs.RAST.CDS.4581, ERR1022420.contigs.RAST.CDS.2234, ERR1022420.contigs.RAST.CDS.6394, ERR1022420.contigs.RAST.CDS.6393, ERR1022420.contigs.RAST.CDS.3138, ERR1022420.contigs.RAST.CDS.5865, ERR1022420.contigs.RAST.CDS.5914, ERR1022420.contigs.RAST.CDS.997, ERR1022420.contigs.RAST.CDS.3990, ERR1022420.contigs.RAST.CDS.6387, ERR1022420.contigs.RAST.CDS.2920, ERR1022420.contigs.RAST.CDS.5234, ERR1022420.contigs.RAST.CDS.5326, ERR1022420.contigs.RAST.CDS.1020, ERR1022420.contigs.RAST.CDS.6554